A KEGG organism pathway
Organism: Limnospira platensis (Prokaryotes > Bacteria > Cyanobacteriota > Limnospira)
Derived from the reference map by orthology, which does not show that the pathway is active here.

Reactions
  L-Aspartate => 4-Phospho-L-aspartate. ATP + L-Aspartate <=> ADP + 4-Phospho-L-aspartate (R00480, EC 2.7.2.4). Catalysed by aspartate kinase: lysC (NIES39_H00140).
  Sulfate => Adenylyl sulfate. ATP + Sulfate <=> Diphosphate + Adenylyl sulfate (R00529, EC 2.7.7.4). Catalysed by sulfate adenylyltransferase: NIES39_A06770.
  Pyruvate + L-Aspartate 4-semialdehyde => (2S,4S)-4-Hydroxy-2,3,4,5-tetrahydrodipicolinate. L-Aspartate 4-semialdehyde + Pyruvate <=> (2S,4S)-4-Hydroxy-2,3,4,5-tetrahydrodipicolinate + H2O (R10147, EC 4.3.3.7). Catalysed by 4-hydroxy-tetrahydrodipicolinate synthase: dapA (NIES39_L00090).
  (2S,4S)-4-Hydroxy-2,3,4,5-tetrahydrodipicolinate => 2,3,4,5-Tetrahydrodipicolinate. 2,3,4,5-Tetrahydrodipicolinate + NAD+ + H2O <=> (2S,4S)-4-Hydroxy-2,3,4,5-tetrahydrodipicolinate + NADH + H+ (R04198, EC 1.17.1.8). Catalysed by 4-hydroxy-tetrahydrodipicolinate reductase: dapB (NIES39_E02210).
  (2S,4S)-4-Hydroxy-2,3,4,5-tetrahydrodipicolinate => 2,3,4,5-Tetrahydrodipicolinate. 2,3,4,5-Tetrahydrodipicolinate + NADP+ + H2O <=> (2S,4S)-4-Hydroxy-2,3,4,5-tetrahydrodipicolinate + NADPH + H+ (R04199, EC 1.17.1.8). Catalysed by 4-hydroxy-tetrahydrodipicolinate reductase: dapB.

Other genes on the map
  asd (NIES39_L00080): aspartate-semialdehyde dehydrogenase [K00133; EC 1.2.1.11]

Compounds on the reference map, across all species
S-Adenosyl-L-methionine; Pyruvate; L-Aspartate; Sulfate; L-Arginine; L-Serine; L-Tyrosine; L-Threonine; Adenylyl sulfate; L-Aspartate 4-semialdehyde; Isonocardicin A; 3-(4-Hydroxyphenyl)pyruvate; Nocardicin E; Nocardicin A; 4-Phospho-L-aspartate; (S)-4-Hydroxymandelate; 4-Hydroxyphenylglyoxylate; 2,3,4,5-Tetrahydrodipicolinate; N-Acetyl-L-2-amino-6-oxopimelate; L-4-Hydroxyphenylglycine; SQ 26180; Nocardicin C; Isonocardicin C; Nocardicin G; (2S,4S)-4-Hydroxy-2,3,4,5-tetrahydrodipicolinate; C20911; C20912; C20913; C20914; C20915; C20916; Tabtoxin; Tabtoxinine-beta-lactam; Isotabtoxin; Tabtoxinine-delta-lactam; N1-Acetyl-tabtoxinine-beta-lactam; Sulfazecin; MM 42842; 3alpha-Hydroxy-3-aminoacylmonobactamic acid

The pathway described above: Monobactam biosynthesis - Limnospira platensis
KEGG pathway arp00261
Class: Metabolism > Biosynthesis of other secondary metabolites

Monobactams are beta-lactam antibiotics containing a monocyclic beta-lactam nucleus, which is structurally different from penicillin and cephalosporin core structures with another fused ring. This diagram shows biosynthesis of nocardicin A, a naturally occurring monobactam, via the pentapeptide formed by condensation of L-4-hydroxyphenylglycine (L-pHPG), L-arginine and L-serine. Other naturally occurring monobactams are also shown but the biosynthetic pathway is not yet fully characterized. Sulfazecin and other 3-aminomonobactamic acid derivatives are derived from serine or threonine, and tabtoxinine-beta-lactam is a phytotoxin. Aztreonam, a synthetic monobactam originally isolated as SQ 26,180 from Chromobacterium violaceum, is the first clinically used monobactam.

Related pathways
  Alanine, aspartate and glutamate metabolism; Glycine, serine and threonine metabolism; Lysine biosynthesis; Phenylalanine, tyrosine and tryptophan biosynthesis
